Lipopolysaccharide Biosynthesis / Recycling in Actinokineospora spheciospongiae EG49
Subsystem of EMBL GEMs Actinokineospora spheciospongiae EG49, a genome-scale metabolic model of Actinokineospora spheciospongiae EG49. It holds 4 reactions.
The model file names no subsystems; reactions are grouped by the subsystem or pathway that their identifiers have in BiGG, VMH, KEGG or MetaCyc, so a group may be only a fragment of its pathway.

1. Galactosyltransferase LPS O antigen biosynthesis
   Undecaprenyl phosphate + UDPgalactose => UMP + Undecaprenyl-diphosphate-galactose  (cytosol)

2. Rhamnosyl transferase LPS O antigen biosynthesis
   DTDP-L-rhamnose + Undecaprenyl-diphosphate-galactose => DTDP + H+ + Undecaprenyl-diphosphate-galactose-rhamnose  (cytosol)

3. Mannosyl transferase LPS O antigen biosynthesis
   GDP-D-mannose + Undecaprenyl-diphosphate-galactose-rhamnose => GDP + H+ + Undecaprenyl-diphosphate-galactose-rhamnose-mannose  (cytosol)

4. Abequosyl transferase LPS O antigen biosynthesis
   Undecaprenyl-diphosphate-galactose-rhamnose-mannose + CDP-abequose => CDP + H+ + Undecaprenyl diphosphate galactose-rhamnose-mannose-abequose  (cytosol)